Pathway: Biotin metabolism - Streptococcus milleri
KEGG pathway smie00780
Organism: Streptococcus milleri (Prokaryotes > Bacteria > Bacilli > Streptococcus)
Derived from the reference map by orthology, which does not show that the pathway is active here.
Class: Metabolism > Metabolism of cofactors and vitamins

[Pimeloyl-ACP biosynthesis, BioC-BioH pathway, malonyl-ACP => pimeloyl-ACP (module M00572, partly present)]
1) Malonyl-[acyl-carrier protein] => Malonyl-[acp] methyl ester. Reaction R09543. No gene is listed for this step.
2) Malonyl-[acp] methyl ester => 3-Ketoglutaryl-[acp] methyl ester. Malonyl-[acp] methyl ester + Malonyl-[acyl-carrier protein] <=> 3-Ketoglutaryl-[acp] methyl ester + CO2 + Acyl-carrier protein (R10115, EC 2.3.1.179). Catalysed by 3-oxoacyl-[acyl-carrier-protein] synthase II: fabF (NCTC11169_00269).
3) 3-Ketoglutaryl-[acp] methyl ester => 3-Hydroxyglutaryl-[acp] methyl ester. 3-Ketoglutaryl-[acp] methyl ester + NADPH + H+ <=> 3-Hydroxyglutaryl-[acp] methyl ester + NADP+ (R10116, EC 1.1.1.100). Catalysed by 3-oxoacyl-[acyl-carrier protein] reductase: fabG_1 (NCTC11169_00268), fabG1 (NCTC11169_00485).
4) 3-Hydroxyglutaryl-[acp] methyl ester => Enoylglutaryl-[acp] methyl ester. 3-Hydroxyglutaryl-[acp] methyl ester <=> Enoylglutaryl-[acp] methyl ester + H2O (R10117, EC 4.2.1.59). Catalysed by 3-hydroxyacyl-[acyl-carrier-protein] dehydratase: fabZ (NCTC11169_00271).
5) Enoylglutaryl-[acp] methyl ester => Glutaryl-[acp] methyl ester. Reaction R10118. No gene is listed for this step.
6) Glutaryl-[acp] methyl ester => 3-Ketopimeloyl-[acp] methyl ester. Glutaryl-[acp] methyl ester + Malonyl-[acyl-carrier protein] <=> 3-Ketopimeloyl-[acp] methyl ester + CO2 + Acyl-carrier protein (R10119, EC 2.3.1.179). Catalysed by 3-oxoacyl-[acyl-carrier-protein] synthase II: fabF.
7) 3-Ketopimeloyl-[acp] methyl ester => 3-Hydroxypimeloyl-[acp] methyl ester. 3-Ketopimeloyl-[acp] methyl ester + NADPH + H+ <=> 3-Hydroxypimeloyl-[acp] methyl ester + NADP+ (R10120, EC 1.1.1.100). Catalysed by 3-oxoacyl-[acyl-carrier protein] reductase: fabG_1, fabG1.
8) 3-Hydroxypimeloyl-[acp] methyl ester => Enoylpimeloyl-[acp] methyl ester. 3-Hydroxypimeloyl-[acp] methyl ester <=> Enoylpimeloyl-[acp] methyl ester + H2O (R10121, EC 4.2.1.59). Catalysed by 3-hydroxyacyl-[acyl-carrier-protein] dehydratase: fabZ.
9) Enoylpimeloyl-[acp] methyl ester => Pimeloyl-[acyl-carrier protein] methyl ester. Reaction R10122. No gene is listed for this step.
10) Pimeloyl-[acyl-carrier protein] methyl ester => Pimeloyl-[acyl-carrier protein]. Reaction R09725. No gene is listed for this step.

[Further reactions]
Biotin => Biotinyl-5'-AMP. ATP + Biotin <=> Diphosphate + Biotinyl-5'-AMP (R01074, EC 6.3.4.15). Catalysed by BirA family transcriptional regulator, biotin operon repressor / biotin---[acetyl-CoA-carboxylase] ligase: birA (NCTC11169_00993).
Biotinyl-5'-AMP => Holo-[carboxylase]. Biotinyl-5'-AMP + Apo-[carboxylase] <=> AMP + Holo-[carboxylase] (R05145, EC 6.3.4.15). Catalysed by BirA family transcriptional regulator, biotin operon repressor / biotin---[acetyl-CoA-carboxylase] ligase: birA.
